Organism: Dioscorea dumetorum
Source: MapMan bin assignment (PLAZA 5.0)

Genes assigned to this bin (1):
- DDU256G0335

MapMan bin: Cellular respiration > tricarboxylic acid cycle > fumarase
Identifier: 2.3.7
Parent bin: Cellular respiration > tricarboxylic acid cycle
